Nucleotide excision repair - Streptococcus lingualis
KEGG pathway slin03420
Organism: Streptococcus lingualis (Prokaryotes > Bacteria > Bacilli > Streptococcus)
Derived from the reference map by orthology, which does not show that the pathway is active here.
Only part of this genome's gene assignments is listed here.
Class: Genetic Information Processing > Replication and repair

Nucleotide excision repair (NER) is a mechanism to recognize and repair bulky DNA damage caused by compounds, environmental carcinogens, and exposure to UV-light. In humans hereditary defects in the NER pathway are linked to at least three diseases: xeroderma pigmentosum (XP), Cockayne syndrome (CS), and trichothiodystrophy (TTD). The repair of damaged DNA involves at least 30 polypeptides within two different sub-pathways of NER known as transcription-coupled repair (TCR-NER) and global genome repair (GGR-NER). TCR refers to the expedited repair of lesions located in the actively transcribed strand of genes by RNA polymerase II (RNAP II). In GGR-NER the first step of damage recognition involves XPC-hHR23B complex together with XPE complex (in prokaryotes, uvrAB complex). The following steps of GGR-NER and TCR-NER are similar.

## Genes
ligA (SM123_06570): DNA ligase (NAD+) [K01972; EC 6.5.1.2]
polA (SM123_00195): DNA polymerase I [K02335; EC 2.7.7.7]
pcrA (SM123_06900): ATP-dependent DNA helicase UvrD/PcrA/SRS2 [K03657; EC 5.6.2.4]
uvrA (SM123_02600): excinuclease ABC subunit A [K03701]
uvrB (SM123_05215): excinuclease ABC subunit B [K03702]
uvrC (SM123_04960): excinuclease ABC subunit C [K03703]
mfd (SM123_00815): transcription-repair coupling factor (superfamily II helicase) [K03723; EC 5.6.2.4]
